phytochromobilin biosynthesis

Organism: Humulus lupulus
Source: HopCyc enzyme list, placed on PMN pathways by enzyme name (computationally predicted pathway/genome database)

Identifier: PWY-7170
Pathway class: Cofactor, Carrier, and Vitamin Biosynthesis
Linked pathways: protoheme -> heme b biosynthesis I (aerobic)
Evidence in the reference record: experimental
References: PMID 16428602

Summary (from the reference record of this pathway):
Phytochromes are photoreceptors that respond to red and far-red light in photosynthetic organisms. Phytochromes are dimeric proteins with each monomer covalently attached with a bilin chromophore [PMID 16387836, 20534495]. The plant bilin chromophore (3E)-phytochromobilin is synthesized from heme in the chloroplast. The assembly of phytochrome occurs in the cytoplasm. The committed step in phytochromobilin biosynthesis is catalyzed by heme oxygenase (HO). Although HOs with other regiospecificities were known from bacteria and insects, the Arabidopsis HOs were shown to only produce biliverdin (BV) IXalpha isomer from heme [PMID 19860740]. BV is subsequently reduced in plants to (3Z)- and (3E)-phytochromobilin [PMID 7744741]. It's not clear whether the isomerization of (3Z) to (3E)-phytochromobilin is enzyme catalyzed or spontaneous. Different BV reductases with unique double bond specificities found in different organisms divert BV to distinct end products, such as bilirubin in mammals, phycocyanobilin and phycoerythrobilin in cyanobacteria and red algae, and phytochromobilin in plants and green algae [PMID 11283349].

Reactions in order:
1. protoheme + 3 dioxygen + 6 reduced ferredoxin [iron-sulfur] cluster + 8 H+ => biliverdin-IX-α + Fe2+ + carbon monoxide + 6 oxidized ferredoxin [iron-sulfur] cluster + 3 H2O (EC 1.14.15.20; RXN-17523)
   enzyme: heme oxygenase, encoded by 000625F.G28, 005178F.G11, 001038F.G20
2. biliverdin-IX-α + 2 reduced ferredoxin [iron-sulfur] cluster + 2 H+ => (3Z)-phytochromobilin + 2 oxidized ferredoxin [iron-sulfur] cluster (EC 1.3.7.4; 1.3.7.4-RXN)
   enzyme: phytochromobilin:ferredoxin oxidoreductase, encoded by 001320F.G18
3. (3Z)-phytochromobilin => (3E)-phytochromobilin (EC 5.2.1; RXN-13968)
   no enzyme is linked to this step in the database

Genes (4): 000625F.G28, 005178F.G11, 001038F.G20, 001320F.G18
